L-valine biosynthesis in Nocardia vermiculata

Class: Amino-acid biosynthesis. Proteins placed by automatic annotation (unreviewed entries).

Sub-pathway: L-valine from pyruvate
Step 1 of 4: acetolactate synthase (EC 2.2.1.6). Genes: HGA08_17520 (A0A846Y215), HGA08_11965 (A0A846Y2T3), ilvN (HGA08_17525, A0A846Y2T9), HGA08_13980 (A0A846Y3W2)
  2 pyruvate + H(+) = (2S)-2-acetolactate + CO2 [RHEA:25249]
Step 2 of 4: ketol-acid reductoisomerase (NADP(+)) (EC 1.1.1.86); ketol-acid reductoisomerase [NAD(P)(+)] (EC 1.1.1.383). Genes: ilvC (HGA08_17530, A0A846Y1Y3)
  (2R)-2,3-dihydroxy-3-methylbutanoate + NADP(+) = (2S)-2-acetolactate + NADPH + H(+) [RHEA:22068]
  (2R,3R)-2,3-dihydroxy-3-methylpentanoate + NADP(+) = (S)-2-ethyl-2-hydroxy-3-oxobutanoate + NADPH + H(+) [RHEA:13493]
Step 3 of 4: dihydroxy-acid dehydratase (EC 4.2.1.9). Genes: ilvD (HGA08_17510, A0A846Y418)
  (2R)-2,3-dihydroxy-3-methylbutanoate = 3-methyl-2-oxobutanoate + H2O [RHEA:24809]
  (2R,3R)-2,3-dihydroxy-3-methylpentanoate = (S)-3-methyl-2-oxopentanoate + H2O [RHEA:27694]
Step 3 of 4: dihydroxy-acid dehydratase (EC 4.2.1.9). Genes: ilvD (HGA08_29450, A0A846Y488)
  (2R,3R)-2,3-dihydroxy-3-methylpentanoate = (S)-3-methyl-2-oxopentanoate + H2O [RHEA:27694]
  (2R)-2,3-dihydroxy-3-methylbutanoate = 3-methyl-2-oxobutanoate + H2O [RHEA:24809]
Step 4 of 4: branched-chain-amino-acid transaminase (EC 2.6.1.42). Genes: HGA08_05980 (A0A846XRP4)
  L-isoleucine + 2-oxoglutarate = (S)-3-methyl-2-oxopentanoate + L-glutamate [RHEA:24801]
  L-valine + 2-oxoglutarate = 3-methyl-2-oxobutanoate + L-glutamate [RHEA:24813]
  L-leucine + 2-oxoglutarate = 4-methyl-2-oxopentanoate + L-glutamate [RHEA:18321]
